secondary metabolism > isoprenoids > mevalonate pathway > phosphomevalonate kinase
Physcomitrium patens, MapMan bin assignment (MapMan 3, cosmoss V1.6)

Identifier: 16.1.2.5
Parent bin: secondary metabolism > isoprenoids > mevalonate pathway

Genes assigned to this bin (1):
- Pp1s77_144V6.1
